# O-Antigen nucleotide sugar biosynthesis - Streptococcus mutans NN2025 (serotype c)
KEGG pathway smc00541
Organism: Streptococcus mutans NN2025 (serotype c) (Prokaryotes > Bacteria > Bacilli > Streptococcus)
Genes are placed on KEGG's reference pathway by orthology. The organism may not use every step.
Class: Metabolism > Glycan biosynthesis and metabolism

dTDP-L-Rha biosynthesis, Glc-1P => dTDP-L-Rha (module M00793, complete in this genome)
1) D-Glucose 1-phosphate => dTDP-glucose. dTTP + D-Glucose 1-phosphate <=> Diphosphate + dTDP-glucose (R02328, EC 2.7.7.24). Catalysed by glucose-1-phosphate thymidylyltransferase: rmlA (SmuNN2025_0646).
2) dTDP-glucose => dTDP-4-oxo-6-deoxy-D-glucose. dTDP-glucose <=> dTDP-4-oxo-6-deoxy-D-glucose + H2O (R06513, EC 4.2.1.46). Catalysed by dTDP-glucose 4,6-dehydratase: rmlB (SmuNN2025_0649).
3) dTDP-4-oxo-6-deoxy-D-glucose <=> dTDP-4-dehydro-beta-L-rhamnose (R06514, EC 5.1.3.13). Catalysed by dTDP-4-dehydrorhamnose 3,5-epimerase: rmlC (SmuNN2025_0647).
4) dTDP-4-dehydro-beta-L-rhamnose => dTDP-L-rhamnose. dTDP-L-rhamnose + NADP+ <=> dTDP-4-dehydro-beta-L-rhamnose + NADPH + H+ (R02777, EC 1.1.1.133). Catalysed by dTDP-4-dehydrorhamnose reductase: SmuNN2025_1190.

Further reactions
* UDP-N-acetyl-alpha-D-glucosamine <=> UDP-N-acetyl-D-mannosamine (R00420, EC 5.1.3.14). Catalysed by UDP-N-acetylglucosamine 2-epimerase (non-hydrolysing): epsC (SmuNN2025_0665).
* D-Glucose 1-phosphate <=> UDP-glucose. UTP + D-Glucose 1-phosphate <=> Diphosphate + UDP-glucose (R00289, EC 2.7.7.9). Catalysed by UTP--glucose-1-phosphate uridylyltransferase: SmuNN2025_1627.
* N-Acetyl-alpha-D-glucosamine 1-phosphate => UDP-N-acetyl-alpha-D-glucosamine. UTP + N-Acetyl-alpha-D-glucosamine 1-phosphate <=> Diphosphate + UDP-N-acetyl-alpha-D-glucosamine (R00416, EC 2.7.7.23). Catalysed by bifunctional UDP-N-acetylglucosamine pyrophosphorylase / glucosamine-1-phosphate N-acetyltransferase: glmU (SmuNN2025_0480).

Modules complete in this genome
* dTDP-L-Rha biosynthesis, Glc-1P => dTDP-L-Rha (M00793)
